Organism: Oryza sativa Kitaake
Source: MapMan bin assignment (PLAZA 5.0)

Polymerase (3):
OsKitaake04g278800, OsKitaake08g050701, OsKitaake08g050800

Primase and helicase (1):
OsKitaake06g249300

Gyrase complex (2):
OsKitaake01g120200, OsKitaake03g387600

Type-Ia topoisomerase (2):
OsKitaake02g167700 OsKitaake06g115900

Single-stranded (ssDNA) maintenance (6):
OsKitaake04g091900, OsKitaake03g255400, OsKitaake01g258300, OsKitaake03g265000, OsKitaake01g472100, OsKitaake05g221900

RNA primer removal (2):
OsKitaake01g418200 OsKitaake03g097300

Recombination (6):
OsKitaake01g120700, OsKitaake06g032400, OsKitaake01g419800, OsKitaake02g046700, OsKitaake03g416900, OsKitaake09g162000

Genome stability maintenance (8):
OsKitaake01g437000 OsKitaake01g469600 OsKitaake02g306400 OsKitaake03g267200 OsKitaake04g190900 OsKitaake04g301400 OsKitaake06g036800 OsKitaake11g109200

MapMan bin: Cell cycle organisation > organellar DNA replication
Identifier: 13.5
Parent bin: Cell cycle organisation
Child terms with annotated genes: Cell cycle organisation > organellar DNA replication > DNA polymerase (POP) (3); Cell cycle organisation > organellar DNA replication > DNA primase and helicase (TWINKLE) (1); Cell cycle organisation > organellar DNA replication > DNA gyrase complex (2); Cell cycle organisation > organellar DNA replication > type-Ia DNA topoisomerase (2); Cell cycle organisation > organellar DNA replication > single-stranded DNA (ssDNA) maintenance (6); Cell cycle organisation > organellar DNA replication > RNA primer removal (2); Cell cycle organisation > organellar DNA replication > DNA recombination (6); Cell cycle organisation > organellar DNA replication > genome stability maintenance (8)
